Organism: Zoysia japonica ssp. nagirizaki
Source: MapMan bin assignment (PLAZA 5.0)

Genes assigned to this bin (1):
- Zjn_sc00047.1.g03640.1.sm.mkhc

MapMan bin: Amino acid metabolism > degradation > branched-chain amino acid > acyl-CoA dehydrogenase oxidation > electron transfer flavoprotein-ubiquinone oxidoreductase (ETF-QO)
Identifier: 4.2.7.8.2
Parent bin: Amino acid metabolism > degradation > branched-chain amino acid > acyl-CoA dehydrogenase oxidation
